Organism: Juglans regia
Source: PlantRegMap (part 1 of 4)
Method: promoter scan with the factor's binding motif, no further support

Genes with the motif in their promoter (7083):
WALNUT_00000002, WALNUT_00000015, WALNUT_00000020, WALNUT_00000026, WALNUT_00000027, WALNUT_00000033, WALNUT_00000036, WALNUT_00000053, WALNUT_00000054, WALNUT_00000056, WALNUT_00000057, WALNUT_00000061, WALNUT_00000062, WALNUT_00000064, WALNUT_00000066, WALNUT_00000067, WALNUT_00000068, WALNUT_00000069, WALNUT_00000071, WALNUT_00000072, WALNUT_00000075, WALNUT_00000080, WALNUT_00000085, WALNUT_00000087, WALNUT_00000088,
WALNUT_00000090, WALNUT_00000091, WALNUT_00000092, WALNUT_00000095, WALNUT_00000098, WALNUT_00000100, WALNUT_00000102, WALNUT_00000104, WALNUT_00000106, WALNUT_00000112, WALNUT_00000118, WALNUT_00000119, WALNUT_00000123, WALNUT_00000124, WALNUT_00000125, WALNUT_00000126, WALNUT_00000131, WALNUT_00000132, WALNUT_00000136, WALNUT_00000138, WALNUT_00000150, WALNUT_00000159, WALNUT_00000160, WALNUT_00000163, WALNUT_00000164,
WALNUT_00000170, WALNUT_00000174, WALNUT_00000175, WALNUT_00000176, WALNUT_00000178, WALNUT_00000183, WALNUT_00000184, WALNUT_00000185, WALNUT_00000186, WALNUT_00000187, WALNUT_00000188, WALNUT_00000194, WALNUT_00000195, WALNUT_00000203, WALNUT_00000213, WALNUT_00000221, WALNUT_00000222, WALNUT_00000224, WALNUT_00000230, WALNUT_00000244, WALNUT_00000250, WALNUT_00000254, WALNUT_00000255, WALNUT_00000258, WALNUT_00000268,
WALNUT_00000269, WALNUT_00000275, WALNUT_00000277, WALNUT_00000278, WALNUT_00000283, WALNUT_00000289, WALNUT_00000291, WALNUT_00000294, WALNUT_00000297, WALNUT_00000302, WALNUT_00000303, WALNUT_00000304, WALNUT_00000306, WALNUT_00000308, WALNUT_00000311, WALNUT_00000317, WALNUT_00000319, WALNUT_00000320, WALNUT_00000321, WALNUT_00000322, WALNUT_00000326, WALNUT_00000330, WALNUT_00000333, WALNUT_00000345, WALNUT_00000349,
WALNUT_00000360, WALNUT_00000364, WALNUT_00000365, WALNUT_00000368, WALNUT_00000371, WALNUT_00000373, WALNUT_00000377, WALNUT_00000385, WALNUT_00000386, WALNUT_00000387, WALNUT_00000397, WALNUT_00000399, WALNUT_00000409, WALNUT_00000410, WALNUT_00000411, WALNUT_00000413, WALNUT_00000414, WALNUT_00000428, WALNUT_00000434, WALNUT_00000435, WALNUT_00000439, WALNUT_00000441, WALNUT_00000443, WALNUT_00000444, WALNUT_00000445,
WALNUT_00000448, WALNUT_00000451, WALNUT_00000453, WALNUT_00000455, WALNUT_00000459, WALNUT_00000472, WALNUT_00000477, WALNUT_00000482, WALNUT_00000483, WALNUT_00000492, WALNUT_00000502, WALNUT_00000512, WALNUT_00000515, WALNUT_00000521, WALNUT_00000523, WALNUT_00000524, WALNUT_00000525, WALNUT_00000527, WALNUT_00000529, WALNUT_00000533, WALNUT_00000534, WALNUT_00000538, WALNUT_00000551, WALNUT_00000552, WALNUT_00000555,
WALNUT_00000558, WALNUT_00000561, WALNUT_00000564, WALNUT_00000569, WALNUT_00000572, WALNUT_00000579, WALNUT_00000586, WALNUT_00000587, WALNUT_00000592, WALNUT_00000595, WALNUT_00000598, WALNUT_00000599, WALNUT_00000604, WALNUT_00000607, WALNUT_00000609, WALNUT_00000614, WALNUT_00000623, WALNUT_00000624, WALNUT_00000630, WALNUT_00000631, WALNUT_00000633, WALNUT_00000636, WALNUT_00000637, WALNUT_00000643, WALNUT_00000644,
WALNUT_00000659, WALNUT_00000667, WALNUT_00000668, WALNUT_00000672, WALNUT_00000675, WALNUT_00000683, WALNUT_00000684, WALNUT_00000688, WALNUT_00000695, WALNUT_00000699, WALNUT_00000701, WALNUT_00000706, WALNUT_00000709, WALNUT_00000712, WALNUT_00000714, WALNUT_00000724, WALNUT_00000737, WALNUT_00000739, WALNUT_00000740, WALNUT_00000741, WALNUT_00000746, WALNUT_00000747, WALNUT_00000755, WALNUT_00000756, WALNUT_00000767,
WALNUT_00000769, WALNUT_00000773, WALNUT_00000774, WALNUT_00000780, WALNUT_00000781, WALNUT_00000782, WALNUT_00000784, WALNUT_00000790, WALNUT_00000802, WALNUT_00000806, WALNUT_00000810, WALNUT_00000811, WALNUT_00000813, WALNUT_00000815, WALNUT_00000819, WALNUT_00000820, WALNUT_00000822, WALNUT_00000823, WALNUT_00000827, WALNUT_00000848, WALNUT_00000849, WALNUT_00000853, WALNUT_00000857, WALNUT_00000863, WALNUT_00000867,
WALNUT_00000869, WALNUT_00000874, WALNUT_00000877, WALNUT_00000878, WALNUT_00000879, WALNUT_00000882, WALNUT_00000886, WALNUT_00000887, WALNUT_00000903, WALNUT_00000904, WALNUT_00000913, WALNUT_00000914, WALNUT_00000921, WALNUT_00000925, WALNUT_00000929, WALNUT_00000934, WALNUT_00000938, WALNUT_00000940, WALNUT_00000942, WALNUT_00000945, WALNUT_00000948, WALNUT_00000956, WALNUT_00000959, WALNUT_00000961, WALNUT_00000964,
WALNUT_00000966, WALNUT_00000973, WALNUT_00000981, WALNUT_00000984, WALNUT_00000989, WALNUT_00000991, WALNUT_00000994, WALNUT_00000997, WALNUT_00000999, WALNUT_00001001, WALNUT_00001002, WALNUT_00001012, WALNUT_00001014, WALNUT_00001021, WALNUT_00001024, WALNUT_00001026, WALNUT_00001027, WALNUT_00001029, WALNUT_00001030, WALNUT_00001032, WALNUT_00001040, WALNUT_00001041, WALNUT_00001046, WALNUT_00001052, WALNUT_00001056,
WALNUT_00001060, WALNUT_00001064, WALNUT_00001069, WALNUT_00001076, WALNUT_00001077, WALNUT_00001082, WALNUT_00001085, WALNUT_00001087, WALNUT_00001095, WALNUT_00001096, WALNUT_00001099, WALNUT_00001116, WALNUT_00001124, WALNUT_00001139, WALNUT_00001147, WALNUT_00001148, WALNUT_00001156, WALNUT_00001161, WALNUT_00001170, WALNUT_00001172, WALNUT_00001177, WALNUT_00001178, WALNUT_00001185, WALNUT_00001186, WALNUT_00001187,
WALNUT_00001190, WALNUT_00001191, WALNUT_00001203, WALNUT_00001212, WALNUT_00001216, WALNUT_00001217, WALNUT_00001219, WALNUT_00001224, WALNUT_00001225, WALNUT_00001230, WALNUT_00001232, WALNUT_00001240, WALNUT_00001242, WALNUT_00001248, WALNUT_00001253, WALNUT_00001260, WALNUT_00001261, WALNUT_00001269, WALNUT_00001270, WALNUT_00001273, WALNUT_00001274, WALNUT_00001275, WALNUT_00001284, WALNUT_00001285, WALNUT_00001296,
WALNUT_00001299, WALNUT_00001301, WALNUT_00001313, WALNUT_00001325, WALNUT_00001330, WALNUT_00001333, WALNUT_00001340, WALNUT_00001344, WALNUT_00001345, WALNUT_00001348, WALNUT_00001354, WALNUT_00001359, WALNUT_00001364, WALNUT_00001365, WALNUT_00001369, WALNUT_00001370, WALNUT_00001371, WALNUT_00001376, WALNUT_00001380, WALNUT_00001389, WALNUT_00001393, WALNUT_00001399, WALNUT_00001405, WALNUT_00001414, WALNUT_00001416,
WALNUT_00001418, WALNUT_00001423, WALNUT_00001425, WALNUT_00001427, WALNUT_00001434, WALNUT_00001436, WALNUT_00001439, WALNUT_00001441, WALNUT_00001445, WALNUT_00001447, WALNUT_00001448, WALNUT_00001451, WALNUT_00001454, WALNUT_00001456, WALNUT_00001463, WALNUT_00001465, WALNUT_00001466, WALNUT_00001471, WALNUT_00001478, WALNUT_00001482, WALNUT_00001483, WALNUT_00001487, WALNUT_00001488, WALNUT_00001489, WALNUT_00001493,
WALNUT_00001505, WALNUT_00001506, WALNUT_00001509, WALNUT_00001516, WALNUT_00001518, WALNUT_00001523, WALNUT_00001524, WALNUT_00001530, WALNUT_00001531, WALNUT_00001534, WALNUT_00001535, WALNUT_00001538, WALNUT_00001551, WALNUT_00001553, WALNUT_00001555, WALNUT_00001556, WALNUT_00001558, WALNUT_00001563, WALNUT_00001567, WALNUT_00001569, WALNUT_00001576, WALNUT_00001578, WALNUT_00001579, WALNUT_00001581, WALNUT_00001587,
WALNUT_00001589, WALNUT_00001592, WALNUT_00001596, WALNUT_00001598, WALNUT_00001601, WALNUT_00001602, WALNUT_00001605, WALNUT_00001614, WALNUT_00001618, WALNUT_00001620, WALNUT_00001624, WALNUT_00001625, WALNUT_00001629, WALNUT_00001631, WALNUT_00001638, WALNUT_00001639, WALNUT_00001642, WALNUT_00001648, WALNUT_00001657, WALNUT_00001670, WALNUT_00001679, WALNUT_00001690, WALNUT_00001691, WALNUT_00001708, WALNUT_00001715,
WALNUT_00001719, WALNUT_00001720, WALNUT_00001727, WALNUT_00001728, WALNUT_00001729, WALNUT_00001730, WALNUT_00001731, WALNUT_00001732, WALNUT_00001735, WALNUT_00001736, WALNUT_00001737, WALNUT_00001742, WALNUT_00001744, WALNUT_00001745, WALNUT_00001746, WALNUT_00001757, WALNUT_00001765, WALNUT_00001768, WALNUT_00001769, WALNUT_00001773, WALNUT_00001775, WALNUT_00001780, WALNUT_00001784, WALNUT_00001789, WALNUT_00001790,
WALNUT_00001793, WALNUT_00001799, WALNUT_00001803, WALNUT_00001804, WALNUT_00001819, WALNUT_00001824, WALNUT_00001831, WALNUT_00001837, WALNUT_00001844, WALNUT_00001850, WALNUT_00001860, WALNUT_00001864, WALNUT_00001885, WALNUT_00001886, WALNUT_00001891, WALNUT_00001892, WALNUT_00001893, WALNUT_00001895, WALNUT_00001900, WALNUT_00001902, WALNUT_00001903, WALNUT_00001909, WALNUT_00001910, WALNUT_00001911, WALNUT_00001913,
WALNUT_00001923, WALNUT_00001925, WALNUT_00001936, WALNUT_00001937, WALNUT_00001939, WALNUT_00001940, WALNUT_00001944, WALNUT_00001946, WALNUT_00001948, WALNUT_00001954, WALNUT_00001961, WALNUT_00001968, WALNUT_00001969, WALNUT_00001973, WALNUT_00001977, WALNUT_00001979, WALNUT_00001980, WALNUT_00001987, WALNUT_00001995, WALNUT_00001997, WALNUT_00002000, WALNUT_00002015, WALNUT_00002017, WALNUT_00002022, WALNUT_00002031,
WALNUT_00002034, WALNUT_00002036, WALNUT_00002038, WALNUT_00002039, WALNUT_00002040, WALNUT_00002041, WALNUT_00002043, WALNUT_00002044, WALNUT_00002054, WALNUT_00002056, WALNUT_00002059, WALNUT_00002061, WALNUT_00002066, WALNUT_00002069, WALNUT_00002077, WALNUT_00002080, WALNUT_00002083, WALNUT_00002086, WALNUT_00002088, WALNUT_00002091, WALNUT_00002094, WALNUT_00002097, WALNUT_00002098, WALNUT_00002109, WALNUT_00002111,
WALNUT_00002113, WALNUT_00002119, WALNUT_00002126, WALNUT_00002130, WALNUT_00002133, WALNUT_00002137, WALNUT_00002144, WALNUT_00002154, WALNUT_00002157, WALNUT_00002163, WALNUT_00002167, WALNUT_00002168, WALNUT_00002171, WALNUT_00002177, WALNUT_00002190, WALNUT_00002192, WALNUT_00002200, WALNUT_00002210, WALNUT_00002211, WALNUT_00002212, WALNUT_00002218, WALNUT_00002232, WALNUT_00002237, WALNUT_00002238, WALNUT_00002243,
WALNUT_00002248, WALNUT_00002250, WALNUT_00002251, WALNUT_00002254, WALNUT_00002271, WALNUT_00002280, WALNUT_00002282, WALNUT_00002284, WALNUT_00002286, WALNUT_00002288, WALNUT_00002291, WALNUT_00002308, WALNUT_00002314, WALNUT_00002316, WALNUT_00002325, WALNUT_00002328, WALNUT_00002330, WALNUT_00002338, WALNUT_00002340, WALNUT_00002351, WALNUT_00002357, WALNUT_00002362, WALNUT_00002366, WALNUT_00002370, WALNUT_00002374,
WALNUT_00002384, WALNUT_00002396, WALNUT_00002400, WALNUT_00002404, WALNUT_00002406, WALNUT_00002416, WALNUT_00002417, WALNUT_00002424, WALNUT_00002425, WALNUT_00002427, WALNUT_00002432, WALNUT_00002437, WALNUT_00002442, WALNUT_00002445, WALNUT_00002448, WALNUT_00002451, WALNUT_00002454, WALNUT_00002455, WALNUT_00002462, WALNUT_00002469, WALNUT_00002471, WALNUT_00002472, WALNUT_00002475, WALNUT_00002476, WALNUT_00002478,
WALNUT_00002479, WALNUT_00002489, WALNUT_00002499, WALNUT_00002518, WALNUT_00002537, WALNUT_00002541, WALNUT_00002547, WALNUT_00002549, WALNUT_00002553, WALNUT_00002565, WALNUT_00002567, WALNUT_00002571, WALNUT_00002579, WALNUT_00002581, WALNUT_00002582, WALNUT_00002583, WALNUT_00002589, WALNUT_00002593, WALNUT_00002594, WALNUT_00002596, WALNUT_00002599, WALNUT_00002600, WALNUT_00002601, WALNUT_00002608, WALNUT_00002620,
WALNUT_00002623, WALNUT_00002626, WALNUT_00002635, WALNUT_00002639, WALNUT_00002640, WALNUT_00002642, WALNUT_00002646, WALNUT_00002676, WALNUT_00002677, WALNUT_00002678, WALNUT_00002687, WALNUT_00002690, WALNUT_00002694, WALNUT_00002708, WALNUT_00002711, WALNUT_00002712, WALNUT_00002714, WALNUT_00002715, WALNUT_00002718, WALNUT_00002732, WALNUT_00002734, WALNUT_00002736, WALNUT_00002741, WALNUT_00002751, WALNUT_00002752,
WALNUT_00002756, WALNUT_00002759, WALNUT_00002762, WALNUT_00002771, WALNUT_00002773, WALNUT_00002775, WALNUT_00002776, WALNUT_00002779, WALNUT_00002780, WALNUT_00002790, WALNUT_00002795, WALNUT_00002796, WALNUT_00002800, WALNUT_00002825, WALNUT_00002829, WALNUT_00002831, WALNUT_00002838, WALNUT_00002839, WALNUT_00002841, WALNUT_00002861, WALNUT_00002870, WALNUT_00002875, WALNUT_00002882, WALNUT_00002883, WALNUT_00002884,
WALNUT_00002892, WALNUT_00002894, WALNUT_00002897, WALNUT_00002898, WALNUT_00002899, WALNUT_00002902, WALNUT_00002905, WALNUT_00002914, WALNUT_00002915, WALNUT_00002919, WALNUT_00002924, WALNUT_00002925, WALNUT_00002926, WALNUT_00002933, WALNUT_00002934, WALNUT_00002937, WALNUT_00002938, WALNUT_00002943, WALNUT_00002944, WALNUT_00002952, WALNUT_00002954, WALNUT_00002955, WALNUT_00002958, WALNUT_00002959, WALNUT_00002974,
WALNUT_00002975, WALNUT_00002976, WALNUT_00002977, WALNUT_00002983, WALNUT_00002985, WALNUT_00002989, WALNUT_00002990, WALNUT_00002991, WALNUT_00002993, WALNUT_00002996, WALNUT_00002997, WALNUT_00002999, WALNUT_00003001, WALNUT_00003002, WALNUT_00003005, WALNUT_00003009, WALNUT_00003012, WALNUT_00003019, WALNUT_00003022, WALNUT_00003024, WALNUT_00003030, WALNUT_00003031, WALNUT_00003034, WALNUT_00003043, WALNUT_00003047,
WALNUT_00003049, WALNUT_00003054, WALNUT_00003059, WALNUT_00003060, WALNUT_00003065, WALNUT_00003068, WALNUT_00003080, WALNUT_00003098, WALNUT_00003099, WALNUT_00003105, WALNUT_00003106, WALNUT_00003108, WALNUT_00003121, WALNUT_00003125, WALNUT_00003127, WALNUT_00003130, WALNUT_00003133, WALNUT_00003143, WALNUT_00003155, WALNUT_00003171, WALNUT_00003185, WALNUT_00003194, WALNUT_00003195, WALNUT_00003201, WALNUT_00003209,
WALNUT_00003214, WALNUT_00003220, WALNUT_00003224, WALNUT_00003226, WALNUT_00003227, WALNUT_00003228, WALNUT_00003234, WALNUT_00003236, WALNUT_00003239, WALNUT_00003242, WALNUT_00003244, WALNUT_00003248, WALNUT_00003252, WALNUT_00003259, WALNUT_00003260, WALNUT_00003261, WALNUT_00003263, WALNUT_00003264, WALNUT_00003265, WALNUT_00003266, WALNUT_00003268, WALNUT_00003269, WALNUT_00003270, WALNUT_00003272, WALNUT_00003278,
WALNUT_00003284, WALNUT_00003295, WALNUT_00003297, WALNUT_00003298, WALNUT_00003309, WALNUT_00003311, WALNUT_00003313, WALNUT_00003315, WALNUT_00003316, WALNUT_00003317, WALNUT_00003318, WALNUT_00003321, WALNUT_00003333, WALNUT_00003336, WALNUT_00003337, WALNUT_00003341, WALNUT_00003344, WALNUT_00003345, WALNUT_00003356, WALNUT_00003360, WALNUT_00003367, WALNUT_00003373, WALNUT_00003379, WALNUT_00003383, WALNUT_00003389,
WALNUT_00003394, WALNUT_00003400, WALNUT_00003406, WALNUT_00003413, WALNUT_00003424, WALNUT_00003425, WALNUT_00003430, WALNUT_00003431, WALNUT_00003436, WALNUT_00003442, WALNUT_00003451, WALNUT_00003456, WALNUT_00003469, WALNUT_00003471, WALNUT_00003478, WALNUT_00003484, WALNUT_00003490, WALNUT_00003496, WALNUT_00003506, WALNUT_00003511, WALNUT_00003512, WALNUT_00003514, WALNUT_00003515, WALNUT_00003518, WALNUT_00003532,
WALNUT_00003548, WALNUT_00003561, WALNUT_00003565, WALNUT_00003569, WALNUT_00003570, WALNUT_00003577, WALNUT_00003583, WALNUT_00003606, WALNUT_00003612, WALNUT_00003623, WALNUT_00003624, WALNUT_00003628, WALNUT_00003634, WALNUT_00003638, WALNUT_00003639, WALNUT_00003647, WALNUT_00003648, WALNUT_00003651, WALNUT_00003659, WALNUT_00003660, WALNUT_00003661, WALNUT_00003672, WALNUT_00003673, WALNUT_00003677, WALNUT_00003680,
WALNUT_00003681, WALNUT_00003682, WALNUT_00003684, WALNUT_00003687, WALNUT_00003693, WALNUT_00003700, WALNUT_00003702, WALNUT_00003706, WALNUT_00003712, WALNUT_00003713, WALNUT_00003714, WALNUT_00003720, WALNUT_00003721, WALNUT_00003724, WALNUT_00003730, WALNUT_00003733, WALNUT_00003737, WALNUT_00003742, WALNUT_00003745, WALNUT_00003750, WALNUT_00003757, WALNUT_00003758, WALNUT_00003762, WALNUT_00003763, WALNUT_00003765,
WALNUT_00003766, WALNUT_00003769, WALNUT_00003776, WALNUT_00003779, WALNUT_00003781, WALNUT_00003782, WALNUT_00003784, WALNUT_00003789, WALNUT_00003790, WALNUT_00003794, WALNUT_00003797, WALNUT_00003800, WALNUT_00003801, WALNUT_00003804, WALNUT_00003806, WALNUT_00003817, WALNUT_00003835, WALNUT_00003843, WALNUT_00003845, WALNUT_00003846, WALNUT_00003848, WALNUT_00003856, WALNUT_00003857, WALNUT_00003860, WALNUT_00003861,
WALNUT_00003865, WALNUT_00003866, WALNUT_00003874, WALNUT_00003875, WALNUT_00003882, WALNUT_00003883, WALNUT_00003889, WALNUT_00003890, WALNUT_00003894, WALNUT_00003902, WALNUT_00003906, WALNUT_00003909, WALNUT_00003910, WALNUT_00003915, WALNUT_00003917, WALNUT_00003919, WALNUT_00003926, WALNUT_00003928, WALNUT_00003930, WALNUT_00003932, WALNUT_00003933, WALNUT_00003945, WALNUT_00003948, WALNUT_00003955, WALNUT_00003959,
WALNUT_00003962, WALNUT_00003968, WALNUT_00003972, WALNUT_00003974, WALNUT_00003976, WALNUT_00003982, WALNUT_00003983, WALNUT_00003986, WALNUT_00003990, WALNUT_00003991, WALNUT_00003993, WALNUT_00003995, WALNUT_00003996, WALNUT_00003999, WALNUT_00004002, WALNUT_00004003, WALNUT_00004006, WALNUT_00004007, WALNUT_00004012, WALNUT_00004014, WALNUT_00004020, WALNUT_00004022, WALNUT_00004039, WALNUT_00004040, WALNUT_00004044,
WALNUT_00004045, WALNUT_00004048, WALNUT_00004049, WALNUT_00004052, WALNUT_00004053, WALNUT_00004061, WALNUT_00004063, WALNUT_00004074, WALNUT_00004077, WALNUT_00004087, WALNUT_00004088, WALNUT_00004092, WALNUT_00004095, WALNUT_00004097, WALNUT_00004098, WALNUT_00004099, WALNUT_00004100, WALNUT_00004103, WALNUT_00004106, WALNUT_00004107, WALNUT_00004108, WALNUT_00004112, WALNUT_00004114, WALNUT_00004123, WALNUT_00004128,
WALNUT_00004135, WALNUT_00004136, WALNUT_00004140, WALNUT_00004145, WALNUT_00004148, WALNUT_00004151, WALNUT_00004155, WALNUT_00004156, WALNUT_00004157, WALNUT_00004159, WALNUT_00004161, WALNUT_00004162, WALNUT_00004164, WALNUT_00004167, WALNUT_00004169, WALNUT_00004172, WALNUT_00004175, WALNUT_00004177, WALNUT_00004179, WALNUT_00004189, WALNUT_00004191, WALNUT_00004192, WALNUT_00004198, WALNUT_00004199, WALNUT_00004202,
WALNUT_00004216, WALNUT_00004219, WALNUT_00004220, WALNUT_00004222, WALNUT_00004223, WALNUT_00004230, WALNUT_00004234, WALNUT_00004241, WALNUT_00004242, WALNUT_00004243, WALNUT_00004250, WALNUT_00004256, WALNUT_00004263, WALNUT_00004265, WALNUT_00004274, WALNUT_00004276, WALNUT_00004315, WALNUT_00004318, WALNUT_00004327, WALNUT_00004328, WALNUT_00004333, WALNUT_00004334, WALNUT_00004343, WALNUT_00004344, WALNUT_00004345,
WALNUT_00004346, WALNUT_00004347, WALNUT_00004355, WALNUT_00004359, WALNUT_00004361, WALNUT_00004364, WALNUT_00004368, WALNUT_00004369, WALNUT_00004370, WALNUT_00004372, WALNUT_00004375, WALNUT_00004384, WALNUT_00004385, WALNUT_00004392, WALNUT_00004396, WALNUT_00004400, WALNUT_00004402, WALNUT_00004405, WALNUT_00004420, WALNUT_00004421, WALNUT_00004423, WALNUT_00004424, WALNUT_00004426, WALNUT_00004429, WALNUT_00004432,
WALNUT_00004448, WALNUT_00004455, WALNUT_00004462, WALNUT_00004467, WALNUT_00004468, WALNUT_00004469, WALNUT_00004470, WALNUT_00004475, WALNUT_00004480, WALNUT_00004484, WALNUT_00004490, WALNUT_00004496, WALNUT_00004502, WALNUT_00004506, WALNUT_00004511, WALNUT_00004513, WALNUT_00004516, WALNUT_00004518, WALNUT_00004520, WALNUT_00004524, WALNUT_00004534, WALNUT_00004537, WALNUT_00004538, WALNUT_00004544, WALNUT_00004546,
WALNUT_00004554, WALNUT_00004557, WALNUT_00004560, WALNUT_00004568, WALNUT_00004569, WALNUT_00004572, WALNUT_00004575, WALNUT_00004578, WALNUT_00004579, WALNUT_00004597, WALNUT_00004599, WALNUT_00004600, WALNUT_00004604, WALNUT_00004607, WALNUT_00004611, WALNUT_00004614, WALNUT_00004615, WALNUT_00004617, WALNUT_00004620, WALNUT_00004621, WALNUT_00004624, WALNUT_00004625, WALNUT_00004626, WALNUT_00004631, WALNUT_00004641,
WALNUT_00004643, WALNUT_00004645, WALNUT_00004651, WALNUT_00004653, WALNUT_00004659, WALNUT_00004662, WALNUT_00004667, WALNUT_00004668, WALNUT_00004669, WALNUT_00004672, WALNUT_00004673, WALNUT_00004676, WALNUT_00004682, WALNUT_00004683, WALNUT_00004686, WALNUT_00004690, WALNUT_00004695, WALNUT_00004703, WALNUT_00004705, WALNUT_00004714, WALNUT_00004717, WALNUT_00004718, WALNUT_00004719, WALNUT_00004723, WALNUT_00004734,
WALNUT_00004743, WALNUT_00004744, WALNUT_00004746, WALNUT_00004752, WALNUT_00004755, WALNUT_00004756, WALNUT_00004760, WALNUT_00004762, WALNUT_00004778, WALNUT_00004784, WALNUT_00004785, WALNUT_00004786, WALNUT_00004789, WALNUT_00004790, WALNUT_00004792, WALNUT_00004794, WALNUT_00004795, WALNUT_00004815, WALNUT_00004816, WALNUT_00004817, WALNUT_00004821, WALNUT_00004828, WALNUT_00004830, WALNUT_00004831, WALNUT_00004837,
WALNUT_00004841, WALNUT_00004853, WALNUT_00004855, WALNUT_00004863, WALNUT_00004877, WALNUT_00004879, WALNUT_00004885, WALNUT_00004886, WALNUT_00004892, WALNUT_00004894, WALNUT_00004897, WALNUT_00004899, WALNUT_00004900, WALNUT_00004901, WALNUT_00004904, WALNUT_00004906, WALNUT_00004908, WALNUT_00004910, WALNUT_00004918, WALNUT_00004919, WALNUT_00004920, WALNUT_00004923, WALNUT_00004926, WALNUT_00004934, WALNUT_00004937,
WALNUT_00004938, WALNUT_00004942, WALNUT_00004943, WALNUT_00004944, WALNUT_00004945, WALNUT_00004947, WALNUT_00004949, WALNUT_00004953, WALNUT_00004954, WALNUT_00004956, WALNUT_00004958, WALNUT_00004962, WALNUT_00004965, WALNUT_00004978, WALNUT_00004979, WALNUT_00004981, WALNUT_00004984, WALNUT_00004986, WALNUT_00004994, WALNUT_00004999, WALNUT_00005002, WALNUT_00005006, WALNUT_00005020, WALNUT_00005028, WALNUT_00005032,
WALNUT_00005035, WALNUT_00005037, WALNUT_00005044, WALNUT_00005045, WALNUT_00005054, WALNUT_00005059, WALNUT_00005068, WALNUT_00005071, WALNUT_00005073, WALNUT_00005079, WALNUT_00005080, WALNUT_00005093, WALNUT_00005101, WALNUT_00005103, WALNUT_00005104, WALNUT_00005112, WALNUT_00005137, WALNUT_00005140, WALNUT_00005145, WALNUT_00005151, WALNUT_00005157, WALNUT_00005159, WALNUT_00005162, WALNUT_00005164, WALNUT_00005166,
WALNUT_00005178, WALNUT_00005182, WALNUT_00005186, WALNUT_00005187, WALNUT_00005189, WALNUT_00005190, WALNUT_00005191, WALNUT_00005195, WALNUT_00005201, WALNUT_00005207, WALNUT_00005208, WALNUT_00005212, WALNUT_00005214, WALNUT_00005217, WALNUT_00005218, WALNUT_00005219, WALNUT_00005220, WALNUT_00005226, WALNUT_00005231, WALNUT_00005232, WALNUT_00005254, WALNUT_00005271, WALNUT_00005275, WALNUT_00005277, WALNUT_00005284,
WALNUT_00005290, WALNUT_00005301, WALNUT_00005304, WALNUT_00005312, WALNUT_00005313, WALNUT_00005316, WALNUT_00005318, WALNUT_00005319, WALNUT_00005320, WALNUT_00005321, WALNUT_00005324, WALNUT_00005325, WALNUT_00005332, WALNUT_00005336, WALNUT_00005339, WALNUT_00005342, WALNUT_00005344, WALNUT_00005346, WALNUT_00005351, WALNUT_00005354, WALNUT_00005364, WALNUT_00005368, WALNUT_00005370, WALNUT_00005376, WALNUT_00005377,
WALNUT_00005383, WALNUT_00005385, WALNUT_00005386, WALNUT_00005392, WALNUT_00005395, WALNUT_00005398, WALNUT_00005399, WALNUT_00005401, WALNUT_00005407, WALNUT_00005410, WALNUT_00005428, WALNUT_00005429, WALNUT_00005442, WALNUT_00005443, WALNUT_00005447, WALNUT_00005449, WALNUT_00005450, WALNUT_00005451, WALNUT_00005452, WALNUT_00005454, WALNUT_00005455, WALNUT_00005456, WALNUT_00005457, WALNUT_00005458, WALNUT_00005459,
WALNUT_00005462, WALNUT_00005463, WALNUT_00005466, WALNUT_00005470, WALNUT_00005472, WALNUT_00005475, WALNUT_00005476, WALNUT_00005481, WALNUT_00005485, WALNUT_00005496, WALNUT_00005500, WALNUT_00005511, WALNUT_00005518, WALNUT_00005519, WALNUT_00005523, WALNUT_00005525, WALNUT_00005527, WALNUT_00005532, WALNUT_00005535, WALNUT_00005536, WALNUT_00005537, WALNUT_00005538, WALNUT_00005540, WALNUT_00005551, WALNUT_00005558,
WALNUT_00005561, WALNUT_00005563, WALNUT_00005564, WALNUT_00005565, WALNUT_00005569, WALNUT_00005570, WALNUT_00005572, WALNUT_00005574, WALNUT_00005579, WALNUT_00005583, WALNUT_00005586, WALNUT_00005588, WALNUT_00005590, WALNUT_00005593, WALNUT_00005594, WALNUT_00005596, WALNUT_00005597, WALNUT_00005612, WALNUT_00005613, WALNUT_00005614, WALNUT_00005615, WALNUT_00005618, WALNUT_00005619, WALNUT_00005620, WALNUT_00005621,
WALNUT_00005622, WALNUT_00005623, WALNUT_00005634, WALNUT_00005638, WALNUT_00005648, WALNUT_00005649, WALNUT_00005654, WALNUT_00005656, WALNUT_00005657, WALNUT_00005660, WALNUT_00005663, WALNUT_00005664, WALNUT_00005671, WALNUT_00005675, WALNUT_00005676, WALNUT_00005677, WALNUT_00005678, WALNUT_00005680, WALNUT_00005682, WALNUT_00005684, WALNUT_00005686, WALNUT_00005687, WALNUT_00005708, WALNUT_00005709, WALNUT_00005716,
WALNUT_00005718, WALNUT_00005720, WALNUT_00005722, WALNUT_00005734, WALNUT_00005739, WALNUT_00005753, WALNUT_00005763, WALNUT_00005778, WALNUT_00005779, WALNUT_00005780, WALNUT_00005783, WALNUT_00005792, WALNUT_00005802, WALNUT_00005805, WALNUT_00005806, WALNUT_00005807, WALNUT_00005808, WALNUT_00005811, WALNUT_00005821, WALNUT_00005826, WALNUT_00005827, WALNUT_00005829, WALNUT_00005849, WALNUT_00005850, WALNUT_00005853,
WALNUT_00005859, WALNUT_00005863, WALNUT_00005866, WALNUT_00005876, WALNUT_00005877, WALNUT_00005881, WALNUT_00005885, WALNUT_00005887, WALNUT_00005892, WALNUT_00005897, WALNUT_00005906, WALNUT_00005913, WALNUT_00005918, WALNUT_00005927, WALNUT_00005933, WALNUT_00005936, WALNUT_00005938, WALNUT_00005945, WALNUT_00005948, WALNUT_00005950, WALNUT_00005959, WALNUT_00005965, WALNUT_00005970, WALNUT_00005976, WALNUT_00005981,
WALNUT_00005996, WALNUT_00006000, WALNUT_00006002, WALNUT_00006006, WALNUT_00006010, WALNUT_00006011, WALNUT_00006013, WALNUT_00006016, WALNUT_00006018, WALNUT_00006027, WALNUT_00006028, WALNUT_00006035, WALNUT_00006046, WALNUT_00006049, WALNUT_00006061, WALNUT_00006068, WALNUT_00006072, WALNUT_00006074, WALNUT_00006083, WALNUT_00006102, WALNUT_00006105, WALNUT_00006128, WALNUT_00006136, WALNUT_00006137, WALNUT_00006152,
WALNUT_00006161, WALNUT_00006162, WALNUT_00006164, WALNUT_00006168, WALNUT_00006171, WALNUT_00006179, WALNUT_00006181, WALNUT_00006190, WALNUT_00006193, WALNUT_00006220, WALNUT_00006225, WALNUT_00006226, WALNUT_00006229, WALNUT_00006233, WALNUT_00006240, WALNUT_00006245, WALNUT_00006249, WALNUT_00006253, WALNUT_00006257, WALNUT_00006258, WALNUT_00006259, WALNUT_00006260, WALNUT_00006265, WALNUT_00006270, WALNUT_00006274,
WALNUT_00006282, WALNUT_00006291, WALNUT_00006292, WALNUT_00006294, WALNUT_00006302, WALNUT_00006303, WALNUT_00006304, WALNUT_00006307, WALNUT_00006308, WALNUT_00006309, WALNUT_00006310, WALNUT_00006315, WALNUT_00006317, WALNUT_00006318, WALNUT_00006322, WALNUT_00006323, WALNUT_00006324, WALNUT_00006325, WALNUT_00006326, WALNUT_00006332, WALNUT_00006336, WALNUT_00006339, WALNUT_00006348, WALNUT_00006352, WALNUT_00006356,
WALNUT_00006359, WALNUT_00006361, WALNUT_00006362, WALNUT_00006373, WALNUT_00006374, WALNUT_00006390, WALNUT_00006393, WALNUT_00006406, WALNUT_00006408, WALNUT_00006409, WALNUT_00006411, WALNUT_00006414, WALNUT_00006416, WALNUT_00006417, WALNUT_00006418, WALNUT_00006419, WALNUT_00006421, WALNUT_00006423, WALNUT_00006438, WALNUT_00006460, WALNUT_00006461, WALNUT_00006464, WALNUT_00006467, WALNUT_00006485, WALNUT_00006486,
WALNUT_00006488, WALNUT_00006489, WALNUT_00006496, WALNUT_00006502, WALNUT_00006503, WALNUT_00006510, WALNUT_00006511, WALNUT_00006514, WALNUT_00006516, WALNUT_00006520, WALNUT_00006521, WALNUT_00006524, WALNUT_00006530, WALNUT_00006535, WALNUT_00006537, WALNUT_00006538, WALNUT_00006544, WALNUT_00006551, WALNUT_00006553, WALNUT_00006560, WALNUT_00006562, WALNUT_00006572, WALNUT_00006573, WALNUT_00006575, WALNUT_00006576,
WALNUT_00006593, WALNUT_00006609, WALNUT_00006614, WALNUT_00006615, WALNUT_00006617, WALNUT_00006624, WALNUT_00006631, WALNUT_00006635, WALNUT_00006637, WALNUT_00006641, WALNUT_00006642, WALNUT_00006644, WALNUT_00006645, WALNUT_00006654, WALNUT_00006655, WALNUT_00006660, WALNUT_00006661, WALNUT_00006662, WALNUT_00006666, WALNUT_00006669, WALNUT_00006674, WALNUT_00006690, WALNUT_00006693, WALNUT_00006694, WALNUT_00006699,
WALNUT_00006701, WALNUT_00006718, WALNUT_00006721, WALNUT_00006744, WALNUT_00006748, WALNUT_00006751, WALNUT_00006758, WALNUT_00006760, WALNUT_00006761, WALNUT_00006772, WALNUT_00006777, WALNUT_00006782, WALNUT_00006785, WALNUT_00006788, WALNUT_00006793, WALNUT_00006796, WALNUT_00006797, WALNUT_00006798, WALNUT_00006800, WALNUT_00006811, WALNUT_00006812, WALNUT_00006818, WALNUT_00006826, WALNUT_00006828, WALNUT_00006830,
WALNUT_00006837, WALNUT_00006838, WALNUT_00006843, WALNUT_00006844, WALNUT_00006847, WALNUT_00006853, WALNUT_00006856, WALNUT_00006860, WALNUT_00006861, WALNUT_00006872, WALNUT_00006878, WALNUT_00006879, WALNUT_00006880, WALNUT_00006897, WALNUT_00006907, WALNUT_00006912, WALNUT_00006913, WALNUT_00006915, WALNUT_00006921, WALNUT_00006922, WALNUT_00006923, WALNUT_00006931, WALNUT_00006938, WALNUT_00006940, WALNUT_00006942,
WALNUT_00006945, WALNUT_00006947, WALNUT_00006948, WALNUT_00006951, WALNUT_00006954, WALNUT_00006955, WALNUT_00006956, WALNUT_00006958, WALNUT_00006963, WALNUT_00006964, WALNUT_00006968, WALNUT_00006972, WALNUT_00006977, WALNUT_00006982, WALNUT_00006985, WALNUT_00006991, WALNUT_00006998, WALNUT_00006999, WALNUT_00007003, WALNUT_00007004, WALNUT_00007005, WALNUT_00007011, WALNUT_00007014, WALNUT_00007021, WALNUT_00007024,
WALNUT_00007027, WALNUT_00007029, WALNUT_00007032, WALNUT_00007034, WALNUT_00007037, WALNUT_00007045, WALNUT_00007047, WALNUT_00007051, WALNUT_00007055, WALNUT_00007062, WALNUT_00007065, WALNUT_00007066, WALNUT_00007068, WALNUT_00007069, WALNUT_00007075, WALNUT_00007081, WALNUT_00007085, WALNUT_00007089, WALNUT_00007093, WALNUT_00007097, WALNUT_00007106, WALNUT_00007118, WALNUT_00007127, WALNUT_00007134, WALNUT_00007140,
WALNUT_00007141, WALNUT_00007142, WALNUT_00007158, WALNUT_00007164, WALNUT_00007166, WALNUT_00007168, WALNUT_00007169, WALNUT_00007172, WALNUT_00007173, WALNUT_00007182, WALNUT_00007185, WALNUT_00007188, WALNUT_00007190, WALNUT_00007191, WALNUT_00007193, WALNUT_00007195, WALNUT_00007203, WALNUT_00007206, WALNUT_00007211, WALNUT_00007216, WALNUT_00007218, WALNUT_00007225, WALNUT_00007227, WALNUT_00007228, WALNUT_00007230,
WALNUT_00007236, WALNUT_00007239, WALNUT_00007241, WALNUT_00007255, WALNUT_00007261, WALNUT_00007264, WALNUT_00007266, WALNUT_00007267, WALNUT_00007274, WALNUT_00007278, WALNUT_00007280, WALNUT_00007281, WALNUT_00007283, WALNUT_00007285, WALNUT_00007294, WALNUT_00007295, WALNUT_00007297, WALNUT_00007298, WALNUT_00007301, WALNUT_00007309, WALNUT_00007315, WALNUT_00007325, WALNUT_00007328, WALNUT_00007337, WALNUT_00007349,
WALNUT_00007351, WALNUT_00007352, WALNUT_00007353, WALNUT_00007354, WALNUT_00007357, WALNUT_00007358, WALNUT_00007363, WALNUT_00007368, WALNUT_00007370, WALNUT_00007393, WALNUT_00007395, WALNUT_00007396, WALNUT_00007397, WALNUT_00007398, WALNUT_00007402, WALNUT_00007404, WALNUT_00007408, WALNUT_00007410, WALNUT_00007412, WALNUT_00007414, WALNUT_00007418, WALNUT_00007422, WALNUT_00007436, WALNUT_00007439, WALNUT_00007441,
WALNUT_00007442, WALNUT_00007450, WALNUT_00007451, WALNUT_00007459, WALNUT_00007460, WALNUT_00007462, WALNUT_00007477, WALNUT_00007483, WALNUT_00007485, WALNUT_00007493, WALNUT_00007494, WALNUT_00007500, WALNUT_00007502, WALNUT_00007504, WALNUT_00007505, WALNUT_00007506, WALNUT_00007508, WALNUT_00007510, WALNUT_00007511, WALNUT_00007514, WALNUT_00007517, WALNUT_00007522, WALNUT_00007531, WALNUT_00007532, WALNUT_00007537

Regulon: WALNUT_00008377 targets
